Glutathione metabolism in Virgibacillus ihumii
Subsystem of 2686091.3 (emmamglass/ProbioticsAndWomensHealth), a genome-scale metabolic model of Virgibacillus ihumii. It holds 8 reactions and 8 genes.
The model file names no subsystems; reactions are grouped by the subsystem or pathway that their identifiers have in BiGG, VMH, KEGG or MetaCyc, so a group may be only a fragment of its pathway.
The model names genes by KEGG entries, such as mboi:DQF64_10845. These are probably homologs, not this organism's own genes.

reaction | equation | compartment | EC | gene rule | PMID
GLUTATHIONE PEROXIDASE 6 | H2O2 + 2 GSH => 2 H2O + Oxidized glutathione | cytosol | 1.11.1.9 | mboi:DQF64_10845 or vil:CFK37_04010 or fcr:HYN56_17875 | -
Isocitrate Dehydrogenase (Nadp+) | NADP + Isocitrate => NADPH + CO2 + 2-Oxoglutarate | cytosol | 1.1.1.42 | vir:X953_08730 | -
S-adenosylmethioninamine:cadaverine 3-aminopropyltransferase | Cadaverine + S-Adenosylmethioninamine <=> Aminopropylcadaverine + H+ + 5-Methylthioadenosine | cytosol | 2.5.1.16 | oih:OB0943 | -
(5-Glutamyl)-peptide:amino-acid 5-glutamyltransferase | R-S-Glutathione + H2O <=> R-S-Cysteinylglycine + L-Glutamate | cytosol | 2.3.2.2 | hpaz:K756_11830 or ocn:CUC15_04710 | -
Glutathione Gamma-Glutamylaminopeptidase | H2O + GSH <=> L-Glutamate + Cys-Gly | cytosol | 2.3.2.2, 3.4.19.13 | hpaz:K756_11830 or ocn:CUC15_04710 | -
L-cysteinylglycine dipeptidase | Cys-Gly + H2O <=> L-Cysteine + Glycine | cytosol | 3.4.11.1, 3.4.11.2, 3.4.11.23 | tav:G4V39_07670 | -
Cytosol Aminopeptidase | R-S-Cysteinylglycine + H2O <=> R-S-Alanine + Glycine | cytosol | 3.4.11.1, 3.4.11.2, 3.4.11.23 | tav:G4V39_07670 | -
Glutathione:L-Amino-Acid 5-Glutamyltransferase | L-Amino acid + GSH <=> (5-L-Glutamyl)-L-amino acid + Cys-Gly | cytosol | 2.3.2.2 | hpaz:K756_11830 or ocn:CUC15_04710 | -

Genes: mboi:DQF64_10845, vil:CFK37_04010, fcr:HYN56_17875, tav:G4V39_07670, vir:X953_08730, oih:OB0943, hpaz:K756_11830, ocn:CUC15_04710